Glutathione metabolism - Aeromicrobium sp. A1-2
KEGG pathway aeb00480
Organism: Aeromicrobium sp. A1-2 (Prokaryotes > Bacteria > Actinomycetota > Aeromicrobium)
Projected from a reference pathway through KEGG orthologs, so not all of it need apply to this organism.
Class: Metabolism > Metabolism of other amino acids

## Reactions
  L-Glutamate => gamma-L-Glutamyl-L-cysteine. ATP + L-Glutamate + L-Cysteine <=> ADP + Orthophosphate + gamma-L-Glutamyl-L-cysteine (R00894, EC 6.3.2.2). Catalysed by glutamate---cysteine ligase / carboxylate-amine ligase: C6I20_03970.
  5-Oxoproline => L-Glutamate. ATP + 5-Oxoproline + 2 H2O <=> ADP + Orthophosphate + L-Glutamate (R00251, EC 3.5.2.9). Catalysed by 5-oxoprolinase (ATP-hydrolysing) subunit A: C6I20_01785.
  Glutathione => Glutathione disulfide. Hydrogen peroxide + 2 Glutathione <=> Glutathione disulfide + 2 H2O (R00274, EC 1.11.1.9). Catalysed by glutathione peroxidase: C6I20_10490.
  Glutathione => Cys-Gly + L-Glutamate. Glutathione + H2O <=> Cys-Gly + L-Glutamate (R00494, EC 3.4.19.13). Catalysed by gamma-glutamyltranspeptidase / glutathione hydrolase: C6I20_01885.
  Cys-Gly => Glycine + L-Cysteine. Cys-Gly + H2O <=> L-Cysteine + Glycine (R00899, EC 3.4.11.1, 3.4.11.2). Catalysed by leucyl aminopeptidase: C6I20_05405; aminopeptidase N: pepN (C6I20_03965).
  Glutathione + L-Amino acid => (5-L-Glutamyl)-L-amino acid + Cys-Gly. Glutathione + L-Amino acid <=> Cys-Gly + (5-L-Glutamyl)-L-amino acid (R01262, EC 2.3.2.2). Catalysed by gamma-glutamyltranspeptidase / glutathione hydrolase: C6I20_01885.
  R-S-Glutathione => R-S-Cysteinylglycine + L-Glutamate. R-S-Glutathione + H2O <=> R-S-Cysteinylglycine + L-Glutamate (R03916, EC 2.3.2.2). Catalysed by gamma-glutamyltranspeptidase / glutathione hydrolase: C6I20_01885.
  R-S-Cysteinylglycine => S-Substituted L-cysteine + Glycine. R-S-Cysteinylglycine + H2O <=> S-Substituted L-cysteine + Glycine (R04951, EC 3.4.11.1, 3.4.11.2). Catalysed by leucyl aminopeptidase: C6I20_05405; aminopeptidase N: pepN.
  NADP+ => NADPH. Isocitrate + NADP+ <=> 2-Oxoglutarate + CO2 + NADPH + H+ (R00267, EC 1.1.1.42). Catalysed by isocitrate dehydrogenase: C6I20_02030.
  NADP+ => NADPH. 6-Phospho-D-gluconate + NADP+ <=> D-Ribulose 5-phosphate + CO2 + NADPH + H+ (R01528, EC 1.1.1.44). Catalysed by 6-phosphogluconate dehydrogenase: gnd (C6I20_15470).
  NADP+ => NADPH. beta-D-Glucose 6-phosphate + NADP+ <=> D-Glucono-1,5-lactone 6-phosphate + NADPH + H+ (R02736, EC 1.1.1.363, 1.1.1.49). Catalysed by glucose-6-phosphate 1-dehydrogenase: zwf (C6I20_01920), C6I20_06415.
